Pathway: Chloroalkane and chloroalkene degradation - Actinotignum timonense
KEGG pathway atim00625
Organism: Actinotignum timonense (Prokaryotes > Bacteria > Actinomycetota > Actinotignum)
Derived from the reference map by orthology, which does not show that the pathway is active here.
Class: Metabolism > Xenobiotics biodegradation and metabolism

Reactions
- trans-3-Chloro-2-propene-1-ol => trans-3-Chloroallyl aldehyde. trans-3-Chloro-2-propene-1-ol + NAD+ <=> trans-3-Chloroallyl aldehyde + NADH + H+ (R05233, EC 1.1.1.1). Catalysed by S-(hydroxymethyl)glutathione dehydrogenase / alcohol dehydrogenase: CYJ17_0008750; acetaldehyde dehydrogenase / alcohol dehydrogenase: adhE (CYJ17_0000470); alcohol dehydrogenase, propanol-preferring: CYJ17_0004015, adhP (CYJ17_0006180).
- cis-3-Chloro-2-propene-1-ol => cis-3-Chloroallyl aldehyde. cis-3-Chloro-2-propene-1-ol + NAD+ <=> cis-3-Chloroallyl aldehyde + NADH + H+ (R05234, EC 1.1.1.1). Catalysed by S-(hydroxymethyl)glutathione dehydrogenase / alcohol dehydrogenase: CYJ17_0008750; acetaldehyde dehydrogenase / alcohol dehydrogenase: adhE; alcohol dehydrogenase, propanol-preferring: CYJ17_0004015, adhP.
